A KEGG organism pathway
Organism: Streptomyces platensis (Prokaryotes > Bacteria > Actinomycetota > Streptomyces)
Genes are placed on KEGG's reference pathway by orthology. The organism may not use every step.
Only part of this genome's gene assignments is listed here.

Genes:
  CP981_19545: peptidylprolyl isomerase [K03767; EC 5.2.1.8]

Name of this pathway: Viral life cycle - HIV-1 - Streptomyces platensis
KEGG pathway spla03250
Class: Genetic Information Processing > Information processing in viruses
